Sulfur metabolism in Erwinia tasmaniensis Et1/99
Subsystem of Path2Models BMID000000141554, a genome-scale metabolic model of Erwinia tasmaniensis Et1/99. It holds 14 reactions and 15 genes.
The model assigns no subsystems; reactions are grouped by the KEGG pathway of their KEGG reaction, so a group may be only a fragment of its pathway. Arrows are two-way because the pipeline did not curate directions.

reaction | equation | compartment | EC | gene rule | PMID
O3-acetyl-L-serine:hydrogen-sulfide 2-amino-2-carboxyethyltransferase | acetate + L-cysteine zwitterion ⇌ O-acetyl-L-serine zwitterion + hydrogen sulfide | intracellular | 2.5.1.47, 2.5.1.49, 2.5.1.65, 4.2.99.8 | ETA_10940 or ETA_11000 or ETA_27490 | -
acetyl-CoA:L-serine O-acetyltransferase | CoA + O-acetyl-L-serine zwitterion ⇌ acetyl-CoA(4-) + L-serine | intracellular | 2.3.1.30 | ETA_00920 | -
O4-succinyl-L-homoserine:hydrogen sulfide S-(3-amino-3-carboxypropyl)transferase | O-succinyl-L-homoserinate(1-) + hydrogen sulfide ⇌ homocysteine zwitterion + succinate(2-) | intracellular | 2.5.1.-, 2.5.1.48, 4.2.99.9 | ETA_01270 | -
Taurine, 2-oxoglutarate:O2 oxidoreductase (sulfite-forming) | CO(2) + ammonioacetaldehyde + succinate(2-) + HSO(3)(-) ⇌ 2-oxoglutarate + taurine + dioxygen | intracellular | 1.14.11.17 | ETA_31810 | -
hydrogen-sulfide:NADP+ oxidoreductase | 3 H2O + 3 NADP(+) + hydrogen sulfide ⇌ 3 H(+) + 3 NADPH + HSO(3)(-) | intracellular | 1.8.1.2, 1.8.2.2 | ETA_03070 or ETA_27100 or ETA_27110 | -
adenosine 3',5'-bisphosphate,sulfite:oxidized-thioredoxin oxidoreductase (3'-phosphoadenosine-5'-phosphosulfate -forming) | H(+) + thioredoxin disulfide + adenosine 3',5'-bisphosphate + HSO(3)(-) ⇌ thioredoxin + 3'-phosphoadenosine-5'-phosphosulfate | intracellular | 1.8.4.8 | ETA_27090 | -
ATP:adenylylsulfate 3'-phosphotransferase | H(+) + 3'-phosphoadenosine-5'-phosphosulfate + ADP ⇌ adenosine 5'-phosphosulfate + ATP | intracellular | 2.7.1.25 | ETA_27040 or ETA_29460 | -
ATP:sulfate adenylyltransferase | H(+) + ATP + sulfate ⇌ diphosphate(3-) + adenosine 5'-phosphosulfate | intracellular | 2.7.7.4 | ETA_27050 or ETA_27060 | -
3'-Phospho-5'-adenylyl sulfate 3'-phosphohydrolase | H2O + 3'-phosphoadenosine-5'-phosphosulfate ⇌ adenosine 5'-phosphosulfate + phosphate | intracellular | 3.1.3.7 | ETA_29460 or ETA_27040 | -
ADP:sulfate adenylyltransferase | H(+) + sulfate + ADP ⇌ adenosine 5'-phosphosulfate + phosphate | intracellular | 2.7.7.5 | ETA_27050 or ETA_27060 | -
Adenylylsulfate sulfohydrolase | H2O + adenosine 5'-phosphosulfate ⇌ 2 H(+) + AMP + sulfate | intracellular | 3.6.2.1 | ETA_27050 or ETA_27060 | -
Hydrogen-sulfide:ferredoxin oxidoreductase | 8 H(+) + 3 reduced ferredoxin + HSO(3)(-) ⇌ 3 oxidized ferredoxin + 3 H2O + hydrogen sulfide | intracellular | 1.8.7.1 | ETA_03070 or ETA_27100 or ETA_27110 | -
hydrogen-sulfide:acceptor oxidoreductase | 3 H2O + hydrogen sulfide + an oxidized electron acceptor ⇌ 6 H(+) + AH2 + HSO(3)(-) | intracellular | 1.8.99.1 | ETA_03070 or ETA_27100 or ETA_27110 | -
Succinyl-CoA:L-homoserine O-succinyltransferase | CoA + O-succinyl-L-homoserinate(1-) ⇌ L-homoserine zwitterion + succinyl-CoA(5-) | intracellular | 2.3.1.46 | ETA_31200 | -

Genes: ETA_27050, ETA_27060, ETA_27040, ETA_29460, ETA_01270, ETA_10940, ETA_11000, ETA_27490, ETA_00920, ETA_31200, ETA_31810, ETA_27090, ETA_03070, ETA_27100, ETA_27110